Cysteine and methionine metabolism in unclassified Lachnoclostridium (metagenomic species pangenome msp_1194)
Subsystem of Gut microbiome atlas model msp_1194, a genome-scale metabolic model of unclassified Lachnoclostridium (metagenomic species pangenome msp_1194). It holds 23 reactions.
The model file names no subsystems; reactions are grouped by the subsystem or pathway that their identifiers have in BiGG, VMH, KEGG or MetaCyc, so a group may be only a fragment of its pathway.

reaction | equation | compartment | EC | gene rule | PMID
rxn00423: serine O-acetyltransferase | Acetyl-CoA + L-Serine -> CoA + O-Acetyl-L-serine | cytosol | 2.3.1.30 | - | -
rxn00649: O3-Acetyl-L-serine acetate-lyase (adding hydrogen sulfide) | H2S + O-Acetyl-L-serine -> Acetate + H+ + L-Cysteine | cytosol | 2.5.1.47, 2.5.1.65, 4.2.99.8 | - | -
rxn02302: O-Acetyl-L-homoserine succinate-lyase (adding cysteine) | L-Cysteine + O-Acetyl-L-homoserine <-> Acetate + Cystathionine | cytosol | 2.5.1.49, 4.2.99.9 | - | -
rxn00566: L-Cysteine L-homocysteine-lyase (deaminating) | H2O + L-Cysteine -> NH3 + Pyruvate + H2S | cytosol | 4.1.99.1, 4.4.1.1, 4.4.1.8 | - | -
rxn01735: L-Cystine Lysteine-lyase (deaminating) | H2O + L-Cystine <-> NH3 + Pyruvate + Thiocysteine | cytosol | 4.4.1.1, 4.4.1.8 | - | -
rxn07449: 3-sulfolactate bisulfite-lyase | 3-Sulfolactate <-> Pyruvate + Sulfite | cytosol | 4.4.1.24 | - | -
rxn00952: O-Acetyl-L-homoserine acetate-lyase (adding methanethiol) | H2S + O-Acetyl-L-homoserine -> Acetate + H+ + Homocysteine | cytosol | 2.5.1.49, 4.2.99.8, 4.2.99.10 | - | -
rxn00693: 5-Methyltetrahydrofolate:L-homocysteine S-methyltransferase | 5-Methyltetrahydrofolate + Homocysteine -> L-Methionine + Tetrahydrofolate | cytosol | 2.1.1.13, 2.1.1.14 | - | -
rxn00126: ATP:L-methione S-adenosyltransferase | H2O + ATP + L-Methionine <-> Phosphate + PPi + S-Adenosyl-L-methionine | cytosol | 2.5.1.6 | - | -
rxn06799: S-Adenosyl-L-methionine:DNA (cytosine-5-)-methyltransferase | S-Adenosyl-L-methionine + DNA cytosine -> S-Adenosyl-homocysteine + H+ + DNA 5-methylcytosine | cytosol | 2.1.1.37 | - | -
rxn00143: S-Adenosyl-L-homocysteine homocysteinylribohydrolase | H2O + S-Adenosyl-homocysteine <-> Adenine + S-Ribosylhomocysteine | cytosol | 3.2.2.9 | - | -
rxn01021: Methylthioadenosine methylthioribohydrolase | H2O + 5-Methylthioadenosine <-> Adenine + 5-Methylthio-D-ribose | cytosol | 3.2.2.16, 3.2.2.9 | - | -
rxn00645: L-Cysteine:oxygen oxidoreductase | O2 + L-Cysteine -> H+ + 3-Sulfinoalanine | cytosol | 1.13.11.20 | - | -
rxn00647: L-Cysteine:2-oxoglutarate aminotransferase | 2-Oxoglutarate + L-Cysteine <-> L-Glutamate + Mercaptopyruvate | cytosol | 2.6.1.3, 2.6.1.1 | - | -
rxn01757: L-Cysteate:2-oxoglutarate aminotransferase | 2-Oxoglutarate + L-Cysteate <-> L-Glutamate + 3-Sulfopyruvate | cytosol | 2.6.1.1 | - | -
rxn01906: 3-Sulfino-L-alanine:2-oxoglutarate aminotransferase | L-Glutamate + 3-Sulfinopyruvate -> 2-Oxoglutarate + 3-Sulfinoalanine | cytosol | 2.6.1.1 | - | -
rxn02228: 3-Mercaptolactate:NAD+ oxidoreductase | NADH + H+ + Mercaptopyruvate -> NAD + 3-Mercaptolactate | cytosol | 1.1.1.27 | - | -
rxn00426: L-Serine hydro-lyase (deaminating) | L-Serine <-> H2O + Dehydroalanine | cytosol | 4.3.1.17 | - | -
rxn01303: Acetyl-CoA:L-homoserine O-acetyltransferase | Acetyl-CoA + L-Homoserine -> CoA + O-Acetyl-L-homoserine | cytosol | 2.3.1.31 | - | -
rxn06078: O-Acetyl-L-homoserine acetate-lyase (adding methanethiol) | H2S2O3 + O-Acetyl-L-homoserine + trdrd -> Acetate + Sulfite + Homocysteine + trdox | cytosol | 2.5.1.49 | - | -
rxn01304: Succinyl-CoA:L-homoserine O-succinyltransferase | Succinyl-CoA + L-Homoserine -> CoA + O-Succinyl-L-homoserine | cytosol | 2.3.1.46 | - | -
rxn01365: D-Cysteine sulfide-lyase (deaminating) | H2O + D-Cysteine -> NH3 + Pyruvate + H2S | cytosol | 4.4.1.15 | - | -
rxn07450: L-cysteate bisulfite-lyase (deaminating) | H2O + L-Cysteate -> NH3 + Pyruvate + Sulfite | cytosol | 4.4.1.25 | - | -